Aminoacyl-tRNA synthetases in Petrimonas mucosa ING2-E5A

Genome GCF_900095795.1 (Bacteroidota); 19 of 26 orthologous groups present.

- AlaS, Alanyl-tRNA synthetase (COG0013; EC 6.1.1.7): ING2E5A_RS00550 (WP_071135728.1, 876 aa), ING2E5A_RS07235 (WP_071136838.1, 151 aa)
  tRNA(Ala) + L-alanine + ATP = L-alanyl-tRNA(Ala) + AMP + diphosphate
- AsnS, Aspartyl/asparaginyl-tRNA synthetase (COG0017; EC 6.1.1.22): ING2E5A_RS09125 (WP_071137147.1, 465 aa)
  tRNA(Asn) + L-asparagine + ATP = L-asparaginyl-tRNA(Asn) + AMP + diphosphate + H(+)
- ArgS, Arginyl-tRNA synthetase (COG0018; EC 6.1.1.19): ING2E5A_RS00270 (WP_071135684.1, 597 aa)
  tRNA(Arg) + L-arginine + ATP = L-arginyl-tRNA(Arg) + AMP + diphosphate
- AspS, Aspartyl-tRNA synthetase (COG0173; EC 6.1.1.12): ING2E5A_RS05435 (WP_071136536.1, 584 aa)
  tRNA(Asp) + L-aspartate + ATP = L-aspartyl-tRNA(Asp) + AMP + diphosphate
- CysS, Cysteinyl-tRNA synthetase (COG0215; EC 6.1.1.16): ING2E5A_RS02060 (WP_197678536.1, 488 aa)
  tRNA(Cys) + L-cysteine + ATP = L-cysteinyl-tRNA(Cys) + AMP + diphosphate
- GRS1, Glycyl-tRNA synthetase (COG0423; EC 6.1.1.14): ING2E5A_RS05815 (WP_071136597.1, 513 aa)
  tRNA(Gly) + glycine + ATP = glycyl-tRNA(Gly) + AMP + diphosphate
- HisS, Histidyl-tRNA synthetase (COG0124; EC 6.1.1.21): ING2E5A_RS05245 (WP_071136502.1, 453 aa)
  tRNA(His) + L-histidine + ATP = L-histidyl-tRNA(His) + AMP + diphosphate + H(+)
- IleS, Isoleucyl-tRNA synthetase (COG0060; EC 6.1.1.5): ING2E5A_RS14610 (WP_071138038.1, 1137 aa)
  tRNA(Ile) + L-isoleucine + ATP = L-isoleucyl-tRNA(Ile) + AMP + diphosphate
- LeuS, Leucyl-tRNA synthetase (COG0495; EC 6.1.1.4): ING2E5A_RS14275 (WP_071137984.1, 917 aa)
  tRNA(Leu) + L-leucine + ATP = L-leucyl-tRNA(Leu) + AMP + diphosphate
- LysU, Lysyl-tRNA synthetase (class II) (COG1190; EC 6.1.1.6): ING2E5A_RS04040 (WP_071136304.1, 582 aa)
  tRNA(Lys) + L-lysine + ATP = L-lysyl-tRNA(Lys) + AMP + diphosphate
- MetG, Methionyl-tRNA synthetase (COG0143; EC 6.1.1.10): ING2E5A_RS11250 (WP_071138341.1, 680 aa)
  tRNA(Met) + L-methionine + ATP = L-methionyl-tRNA(Met) + AMP + diphosphate
- PheS, Phenylalanyl-tRNA synthetase alpha subunit (COG0016; EC 6.1.1.20): ING2E5A_RS05480 (WP_071138213.1, 339 aa)
  tRNA(Phe) + L-phenylalanine + ATP = L-phenylalanyl-tRNA(Phe) + AMP + diphosphate + H(+)
- PheT, Phenylalanyl-tRNA synthetase beta subunit (COG0072; EC 6.1.1.20): ING2E5A_RS12895 (WP_071137756.1, 820 aa)
  tRNA(Phe) + L-phenylalanine + ATP = L-phenylalanyl-tRNA(Phe) + AMP + diphosphate + H(+)
- ProS, Prolyl-tRNA synthetase (COG0442; EC 6.1.1.15): ING2E5A_RS06590 (WP_071136734.1, 493 aa)
  tRNA(Pro) + L-proline + ATP = L-prolyl-tRNA(Pro) + AMP + diphosphate
- SerS, Seryl-tRNA synthetase (COG0172; EC 6.1.1.11): ING2E5A_RS05495 (WP_071136544.1, 423 aa)
  (1) tRNA(Ser) + L-serine + ATP = L-seryl-tRNA(Ser) + AMP + diphosphate + H(+). (2) tRNA(Sec) + L-serine + ATP = L-seryl-tRNA(Sec) + AMP + diphosphate + H(+)
- TrpS, Tryptophanyl-tRNA synthetase (COG0180; EC 6.1.1.2): ING2E5A_RS14785 (WP_071138067.1, 329 aa)
  tRNA(Trp) + L-tryptophan + ATP = L-tryptophyl-tRNA(Trp) + AMP + diphosphate + H(+)
- TyrS, Tyrosyl-tRNA synthetase (COG0162; EC 6.1.1.1): ING2E5A_RS07015 (WP_071138246.1, 430 aa)
  tRNA(Tyr) + L-tyrosine + ATP = L-tyrosyl-tRNA(Tyr) + AMP + diphosphate + H(+)
- ThrS, Threonyl-tRNA synthetase (COG0441; EC 6.1.1.3): ING2E5A_RS02135 (WP_071135989.1, 650 aa), ING2E5A_RS10020 (WP_071137285.1, 556 aa)
  tRNA(Thr) + L-threonine + ATP = L-threonyl-tRNA(Thr) + AMP + diphosphate + H(+)
- ValS, Valyl-tRNA synthetase (COG0525; EC 6.1.1.9): ING2E5A_RS01160 (WP_071135831.1, 872 aa)
  tRNA(Val) + L-valine + ATP = L-valyl-tRNA(Val) + AMP + diphosphate
Not found in this genome: GatA (COG0154), GatB (COG0064), GatC (COG0721), GlyS (COG0751), GlyQ (COG0752), LysS (COG1384), SepRS (COG2024)
